A KEGG organism pathway
Organism: Anoxybacteroides amylolyticum (Prokaryotes > Bacteria > Bacilli > Anoxybacteroides)
Genes are placed on KEGG's reference pathway by orthology. The organism may not use every step.

Reaction sequence 1
1) D-Glucose 1-phosphate => dTDP-glucose. dTTP + D-Glucose 1-phosphate <=> Diphosphate + dTDP-glucose (R02328, EC 2.7.7.24). Catalysed by glucose-1-phosphate thymidylyltransferase: rfbA (GFC30_454), GFC30_521.
2) dTDP-glucose => dTDP-4-oxo-6-deoxy-D-glucose. dTDP-glucose <=> dTDP-4-oxo-6-deoxy-D-glucose + H2O (R06513, EC 4.2.1.46). Catalysed by dTDP-glucose 4,6-dehydratase: rfbB (GFC30_456), rfbB (GFC30_523).
3) dTDP-4-oxo-6-deoxy-D-glucose <=> dTDP-4-dehydro-beta-L-rhamnose (R06514, EC 5.1.3.13). Catalysed by dTDP-4-dehydrorhamnose 3,5-epimerase: rfbC (GFC30_455), rfbC (GFC30_522).
4) dTDP-4-dehydro-beta-L-rhamnose => dTDP-L-rhamnose. dTDP-L-rhamnose + NADP+ <=> dTDP-4-dehydro-beta-L-rhamnose + NADPH + H+ (R02777, EC 1.1.1.133). Catalysed by dTDP-4-dehydrorhamnose reductase: rfbD (GFC30_457), rfbD (GFC30_524).

Reaction sequence 2 (genes listed for only part of it)
1) UDP-N-acetyl-alpha-D-glucosamine => UDP-N-acetyl-2-amino-2-deoxy-D-glucuronate. UDP-N-acetyl-alpha-D-glucosamine + 2 NAD+ + H2O <=> UDP-N-acetyl-2-amino-2-deoxy-D-glucuronate + 2 NADH + 2 H+ (R00421, EC 1.1.1.136). Catalysed by UDP-N-acetyl-D-glucosamine dehydrogenase: GFC30_482.
2) UDP-N-acetyl-2-amino-2-deoxy-D-glucuronate => UDP-2-acetamido-2-deoxy-alpha-D-ribo-hex-3-uluronate. UDP-N-acetyl-2-amino-2-deoxy-D-glucuronate + NAD+ <=> UDP-2-acetamido-2-deoxy-alpha-D-ribo-hex-3-uluronate + NADH + H+ (R10140, EC 1.1.1.335). Catalysed by UDP-N-acetyl-2-amino-2-deoxyglucuronate dehydrogenase: GFC30_481.
3) UDP-2-acetamido-2-deoxy-alpha-D-ribo-hex-3-uluronate => UDP-2-acetamido-3-amino-2,3-dideoxy-alpha-D-glucuronate. Reaction R10141. No gene is listed for this step.
4) UDP-2-acetamido-3-amino-2,3-dideoxy-alpha-D-glucuronate => UDP-2,3-diacetamido-2,3-dideoxy-alpha-D-glucuronate. Reaction R10100. No gene is listed for this step.
5) UDP-2,3-diacetamido-2,3-dideoxy-alpha-D-glucuronate <=> UDP-2,3-diacetamido-2,3-dideoxy-alpha-D-mannuronate (R09600, EC 5.1.3.23). Catalysed by UDP-GlcNAc3NAcA epimerase: GFC30_485.

Further reactions
UDP-glucose => UDP-glucuronate. UDP-glucose + H2O + 2 NAD+ <=> UDP-glucuronate + 2 NADH + 2 H+ (R00286, EC 1.1.1.22). Catalysed by UDPglucose 6-dehydrogenase: GFC30_1176, ywqF (GFC30_443).
D-Mannose 1-phosphate <=> GDP-mannose. GTP + D-Mannose 1-phosphate <=> Diphosphate + GDP-mannose (R00885, EC 2.7.7.13). Catalysed by mannose-1-phosphate guanylyltransferase / phosphomannomutase: GFC30_2647.
D-Glucose 1-phosphate <=> UDP-glucose. UTP + D-Glucose 1-phosphate <=> Diphosphate + UDP-glucose (R00289, EC 2.7.7.9). Catalysed by UTP--glucose-1-phosphate uridylyltransferase: galU (GFC30_489).
N-Acetyl-alpha-D-glucosamine 1-phosphate => UDP-N-acetyl-alpha-D-glucosamine. UTP + N-Acetyl-alpha-D-glucosamine 1-phosphate <=> Diphosphate + UDP-N-acetyl-alpha-D-glucosamine (R00416, EC 2.7.7.23). Catalysed by bifunctional UDP-N-acetylglucosamine pyrophosphorylase / glucosamine-1-phosphate N-acetyltransferase: glmU (GFC30_144).

The pathway described above: O-Antigen nucleotide sugar biosynthesis - Anoxybacteroides amylolyticum
KEGG pathway aamy00541
Class: Metabolism > Glycan biosynthesis and metabolism

Modules complete in this genome
dTDP-L-Rha biosynthesis, Glc-1P => dTDP-L-Rha (M00793)
